Organism: Triticum aestivum
Source: MapMan bin assignment (PLAZA 5.0)

Genes assigned to this bin (19):
- LOC123080746 (two-component response regulator ORR4)
- LOC123041675 (two-component response regulator ORR5-like)
- LOC123053388 (two-component response regulator ORR1)
- LOC123190998 (two-component response regulator ORR6)
- LOC123134257 (two-component response regulator ORR11)
- LOC101290611 (two-component response regulator ORR1)
- LOC123047346 (two-component response regulator ORR6)
- TraesCS6A03G0609400
- LOC123120307 (two-component response regulator ORR9)
- LOC101290612 (two-component response regulator ORR4)
- LOC123049646 (two-component response regulator ORR5-like)
- LOC123129192 (two-component response regulator ORR3)
- LOC123103029 (two-component response regulator ORR9)
- LOC123141549 (two-component response regulator ORR11)
- LOC123111217 (two-component response regulator ORR9)
- LOC123146353 (two-component response regulator ORR3)
- TraesCS2A03G0771400
- LOC123055148 (two-component response regulator ORR6)
- LOC123185740 (two-component response regulator ORR5)

MapMan bin: Phytohormone action > cytokinin > perception and signal transduction > A-type ARR response negative regulator
Identifier: 11.4.2.5
Parent bin: Phytohormone action > cytokinin > perception and signal transduction
